Selenocompound metabolism - Thermoanaerobacterium saccharolyticum
KEGG pathway tsh00450
Organism: Thermoanaerobacterium saccharolyticum (Prokaryotes > Bacteria > Clostridia > Thermoanaerobacterium)
Projected from a reference pathway through KEGG orthologs, so not all of it need apply to this organism.
Class: Metabolism > Metabolism of other amino acids

[Reactions]
  L-Selenocysteine => L-Alanine + Hydrogen selenide. L-Selenocysteine + Reduced acceptor <=> Hydrogen selenide + L-Alanine + Acceptor (R03599, EC 4.4.1.16). Catalysed by cysteine desulfurase / selenocysteine lyase: Tsac_0396.
  Selenate => Adenylyl selenate. ATP + Selenate <=> Diphosphate + Adenylyl selenate (R04929, EC 2.7.7.4). Catalysed by sulfate adenylyltransferase subunit 1: Tsac_1662; sulfate adenylyltransferase subunit 2: Tsac_1661.
  Selenohomocysteine => L-Selenomethionine. Selenohomocysteine + 5-Methyltetrahydropteroyltri-L-glutamate <=> L-Selenomethionine + Tetrahydropteroyltri-L-glutamate (R09365, EC 2.1.1.13). Catalysed by 5-methyltetrahydrofolate--homocysteine methyltransferase: Tsac_1397.
  L-Selenomethionine => Selenomethionyl-tRNA(Met). ATP + L-Selenomethionine + tRNA(Met) <=> AMP + Diphosphate + Selenomethionyl-tRNA(Met) (R04773, EC 6.1.1.10). Catalysed by methionyl-tRNA synthetase: Tsac_0653.
  Selenite => Hydrogen selenide. Hydrogen selenide + 3 NADP+ + 3 H2O <=> Selenite + 3 NADPH + 5 H+ (R03596, EC 1.8.1.9). Catalysed by thioredoxin reductase (NADPH): Tsac_0928, Tsac_1054.
  Methylselenic acid => Methaneselenol. 2 NADPH + 2 H+ + Methylselenic acid <=> 2 NADP+ + 2 H2O + Methaneselenol (R09372, EC 1.8.1.9). Catalysed by thioredoxin reductase (NADPH): Tsac_0928, Tsac_1054.
